Gut microbiome atlas model msp_0606: Phenylalanine, tyrosine and tryptophan biosynthesis
Organism: unclassified Ruminococcus (metagenomic species pangenome msp_0606)
18 reactions.
The model file names no subsystems; reactions are grouped by the subsystem or pathway that their identifiers have in BiGG, VMH, KEGG or MetaCyc, so a group may be only a fragment of its pathway.

1. L-Serine hydro-lyase (adding indoleglycerol-phosphate) (rxn00474), EC 4.2.1.20
   L-Serine + indol -> H2O + L-Tryptophan  (cytosol)

2. L-Arogenate hydro-lyase (decarboxylating) (rxn00490), EC 4.2.1.51, 4.2.1.91
   H+ + Pretyrosine -> H2O + CO2 + L-Phenylalanine  (cytosol)

3. Phosphoenolpyruvate:D-erythrose-4-phosphate (rxn01332), EC 2.5.1.54, 4.1.2.15
   H2O + Phosphoenolpyruvate + D-Erythrose4-phosphate -> Phosphate + H+ + DAHP  (cytosol)

4. 2-Dehydro-3-deoxy-D-arabino-heptonate 7-phosphate phosphate-lyase (rxn02212), EC 4.2.3.4, 4.6.1.3
   DAHP -> Phosphate + H+ + 5-Dehydroquinate  (cytosol)

5. 3-Dehydroquinate hydro-lyase (rxn02213), EC 4.2.1.10
   5-Dehydroquinate -> H2O + 3-Dehydroshikimate  (cytosol)

6. Shikimate:NADP+ 5-oxidoreductase (rxn01740), EC 1.1.1.25, 1.1.1.282
   NADP + Shikimate <-> NADPH + H+ + 3-Dehydroshikimate  (cytosol)

7. (1S,2R)-1-C-(indol-3-yl)glycerol 3-phosphate (rxn01682), EC 4.1.2.8, 4.2.1.20
   Glyceraldehyde3-phosphate + indol -> Indoleglycerol phosphate  (cytosol)

8. ATP:shikimate 3-phosphotransferase (rxn01739), EC 2.7.1.71
   ATP + Shikimate -> ADP + 3-phosphoshikimate  (cytosol)

9. Phosphoenolpyruvate:3-phosphoshikimate (rxn02476), EC 2.5.1.19
   Phosphoenolpyruvate + 3-phosphoshikimate <-> Phosphate + H+ + 5-O--1-Carboxyvinyl-3-phosphoshikimate  (cytosol)

10. 5-O-(1-Carboxyvinyl)-3-phosphoshikimate phosphate-lyase (rxn01255), EC 4.2.3.5
   5-O--1-Carboxyvinyl-3-phosphoshikimate -> Phosphate + H+ + Chorismate  (cytosol)

11. Chorismate pyruvate-lyase (amino-accepting) (rxn00726), EC 4.1.3.27
   NH3 + Chorismate -> H2O + Pyruvate + H+ + Anthranilate  (cytosol)

12. N-(5-Phospho-D-ribosyl)anthranilate:pyrophosphate (rxn00791), EC 2.4.2.18
   Anthranilate + PRPP -> PPi + N-5-phosphoribosyl-anthranilate  (cytosol)

13. N-(5-Phospho-beta-D-ribosyl)anthranilate ketol-isomerase (rxn02508), EC 5.3.1.24
   N-5-phosphoribosyl-anthranilate <-> 1-(2-carboxyphenylamino)-1-deoxyribulose 5-phosphate  (cytosol)

14. 1-(2-Carboxyphenylamino)-1-deoxy-D-ribulose-5-phosphate (rxn02507), EC 4.1.1.48
   H+ + 1-(2-carboxyphenylamino)-1-deoxyribulose 5-phosphate -> H2O + CO2 + Indoleglycerol phosphate  (cytosol)

15. Chorismate pyruvate-lyase (amino-accepting) (rxn00727), EC 4.1.3.27
   L-Glutamine + Chorismate -> Pyruvate + L-Glutamate + H+ + Anthranilate  (cytosol)

16. Chorismate pyruvatemutase (rxn01256), EC 5.4.99.5
   Chorismate -> Prephenate  (cytosol)

17. Prephenate hydro-lyase (decarboxylating) (rxn01000), EC 4.2.1.51, 4.2.1.91
   H+ + Prephenate -> H2O + CO2 + Phenylpyruvate  (cytosol)

18. Prephenate:NAD+ oxidoreductase(decarboxylating) (rxn01268), EC 1.3.1.12, 1.3.1.43, 1.3.1.52
   NAD + Prephenate -> NADH + CO2 + p-hydroxyphenylpyruvate  (cytosol)